Methionine biosynthesis in Cloacibacillus porcorum CL-84 T

Genome GCF_001701045.1 (Synergistota); 6 of 10 orthologous groups present.

- ThrA, Homoserine dehydrogenase (COG0460; EC 1.1.1.3): BED41_RS00710 (WP_066741791.1, 347 aa), BED41_RS00780 (WP_066741822.1, 347 aa), BED41_RS11900 (WP_066746558.1, 338 aa)
  (1) L-homoserine + NAD(+) = L-aspartate 4-semialdehyde + NADH + H(+). (2) L-homoserine + NADP(+) = L-aspartate 4-semialdehyde + NADPH + H(+)
- MET2, Homoserine O-acetyltransferase (COG2021; EC 2.3.1.31): BED41_RS15495 (WP_066748417.1, 359 aa)
  L-homoserine + acetyl-CoA = O-acetyl-L-homoserine + CoA
- MET17, O-acetylhomoserine sulfhydrylase (COG2873; EC 2.5.1.49): BED41_RS15500 (WP_066748420.1, 431 aa)
  O-acetyl-L-homoserine + methanethiol = L-methionine + acetate + H(+)
- MetH1, Methionine synthase I (cobalamin-dependent), methyltransferase domain (COG0646; EC 2.1.1.13): BED41_RS02110 (WP_084002194.1, 784 aa)
  (6S)-5-methyl-5,6,7,8-tetrahydrofolate + L-homocysteine = (6S)-5,6,7,8-tetrahydrofolate + L-methionine
- MetH2, Methionine synthase I, cobalamin-binding domain (COG1410; EC 2.1.1.13): BED41_RS02110 (WP_084002194.1, 784 aa)
  (6S)-5-methyl-5,6,7,8-tetrahydrofolate + L-homocysteine = (6S)-5,6,7,8-tetrahydrofolate + L-methionine
- MetK, S-adenosylmethionine synthetase (COG0192; EC 2.5.1.6): BED41_RS06960 (WP_066744361.1, 400 aa)
  L-methionine + ATP + H2O = S-adenosyl-L-methionine + phosphate + diphosphate
Not found in this genome: MetA (COG1897), MetC (COG0626), MetE (COG0620), MetK2 (COG1812)
